TCA cycle, glyoxylate bypass in Paradevosia shaoguanensis J5-3

Genome GCF_016801025.1 (Alphaproteobacteria); 2 of 2 orthologous groups present.

- AceA, Isocitrate lyase (COG2224; EC 4.1.3.1): JNE37_RS05025 (WP_203065523.1, 427 aa)
- AceB, Malate synthase (COG2225; EC 2.3.3.9): JNE37_RS03395 (WP_203065305.1, 726 aa), JNE37_RS13815 (WP_203063339.1, 720 aa)
